# Quorum sensing - Brevibacterium casei
KEGG pathway bcau02024
Organism: Brevibacterium casei (Prokaryotes > Bacteria > Actinomycetota > Brevibacterium)
The steps and any description are KEGG's general ones. This genome's genes are matched to them by orthology.
Only part of this genome's gene assignments is listed here.
Class: Cellular Processes > Cellular community - prokaryotes

## Genes
  trpE (I6G59_13325): anthranilate synthase component I [K01657; EC 4.1.3.27]
  I6G59_09615: AMP-binding protein [K01897; EC 6.2.1.3]
  I6G59_07385: ABC transporter permease [K02033]
  secA (I6G59_10235): preprotein translocase subunit SecA [K03070; EC 7.4.2.8]
  secA2 (I6G59_12755): preprotein translocase subunit SecA [K03070; EC 7.4.2.8]
  secE (I6G59_08715): preprotein translocase subunit SecE [K03073]
  secG (I6G59_13170): preprotein translocase subunit SecG [K03075]
  secY (I6G59_08970): preprotein translocase subunit SecY [K03076]
  ffh (I6G59_15295): signal recognition particle subunit SRP54 [K03106; EC 3.6.5.4]
  ftsY (I6G59_15305): fused signal recognition particle receptor [K03110]
  I6G59_05885: response regulator [K07667]
  I6G59_02055: ATP-binding cassette domain-containing protein [K10823]
  I6G59_07695: Crp/Fnr family transcriptional regulator [K10914]
  ribD (I6G59_02020): diaminohydroxyphosphoribosylaminopyrimidine deaminase / 5-amino-6-(5-phosphoribosylamino)uracil reductase [K11752; EC 3.5.4.26, 1.1.1.193]
